# RNA processing > RNA modification > mRNA polyadenylation > Cleavage Factor I (CF-Im) complex > component CPFS5/CFIm25

Organism: Beta vulgaris subsp. vulgaris
Source: MapMan bin assignment (MapMan store resource 534)

Genes assigned to this bin (2):
- bv1_005930_jsht
- bv8_199390_gudt

Identifier: 16.2.2.4.1
Parent bin: RNA processing > RNA modification > mRNA polyadenylation > Cleavage Factor I (CF-Im) complex
